UMP biosynthesis via de novo pathway in Marinobacter panjinensis

Class: Pyrimidine metabolism. Proteins placed by automatic annotation (unreviewed entries).

Sub-pathway: (S)-dihydroorotate from bicarbonate
Step 1 of 3: carbamoyl-phosphate synthase (glutamine-hydrolyzing) (EC 6.3.5.5); glutaminase (EC 3.5.1.2). Genes: carA (FDP08_09590, A0A4U6R3U8)
  hydrogencarbonate + L-glutamine + 2 ATP + H2O = carbamoyl phosphate + L-glutamate + 2 ADP + phosphate + 2 H(+) [RHEA:18633]
  L-glutamine + H2O = L-glutamate + NH4(+) [RHEA:15889]
Step 1 of 3: carbamoyl-phosphate synthase (glutamine-hydrolyzing) (EC 6.3.5.5); carbamoyl-phosphate synthase (ammonia) (EC 6.3.4.16). Genes: carB (FDP08_09585, A0A4U6R7P1)
  hydrogencarbonate + L-glutamine + 2 ATP + H2O = carbamoyl phosphate + L-glutamate + 2 ADP + phosphate + 2 H(+) [RHEA:18633]
  hydrogencarbonate + NH4(+) + 2 ATP = carbamoyl phosphate + 2 ADP + phosphate + 2 H(+) [RHEA:18029]
Step 2 of 3: aspartate carbamoyltransferase (EC 2.1.3.2). Genes: pyrB (FDP08_11825, A0A4U6R4T5)
  carbamoyl phosphate + L-aspartate = N-carbamoyl-L-aspartate + phosphate + H(+) [RHEA:20013]
Step 3 of 3: dihydroorotase (EC 3.5.2.3). Genes: pyrC (FDP08_19065, A0A4U6QTV0)
  (S)-dihydroorotate + H2O = N-carbamoyl-L-aspartate + H(+) [RHEA:24296]

Sub-pathway: orotate from (S)-dihydroorotate (quinone route)
Step 1 of 1: dihydroorotate dehydrogenase (quinone) (EC 1.3.5.2). Genes: pyrD (FDP08_00680, A0A4V6Y6Y9)
  (S)-dihydroorotate + a quinone = orotate + a quinol [RHEA:30187]

Sub-pathway: UMP from orotate
Step 1 of 2: orotate phosphoribosyltransferase (EC 2.4.2.10). Genes: pyrE (FDP08_15985, A0A4U6R700)
  orotidine 5'-phosphate + diphosphate = orotate + 5-phospho-alpha-D-ribose 1-diphosphate [RHEA:10380]
Step 2 of 2: orotidine-5'-phosphate decarboxylase (EC 4.1.1.23). Genes: pyrF (FDP08_00645, A0A4U6R075)
  orotidine 5'-phosphate + H(+) = UMP + CO2 [RHEA:11596]

Not placed at a step:
Other members. Genes: FDP08_11225 (A0A4U6R4U4)
